MAPK1 (ERK2) activation

Organism: Drosophila melanogaster
Source: Reactome R-DME-112411; GO: ERK1 and ERK2 cascade (GO:0070371)

Inferred computationally, by protein orthology, from the curated human pathway; names of forms and residue numbers follow that pathway's proteins.

Parent pathway: RAF-independent MAPK1/3 activation

PMID: 22569528, 15543157, 22177953, 8131746

Steps in order:

Step 1. MAP2K2 binds MAPK1
Equation: MAPK1 (rl) + p-S,T-MAP2K2 (Dsor1) -> p-S,T-MAP2K2:MAPK1
Takes place in: cytosol
Where:
  p-S,T-MAP2K2 (Dsor1): with O-phospho-L-serine, O-phospho-L-threonine
  p-S,T-MAP2K2:MAPK1 = complex of MAPK1 (rl), p-S,T-MAP2K2 (Dsor1)
PMID: 8388392
Leads to: step 2

Step 2. MAP2K2 phosphorylates MAPK1
Equation: 2 ATP + p-S,T-MAP2K2:MAPK1 -> p-S,T-MAP2K2:p-T,Y-MAPK1 + 2 ADP
Takes place in: cytosol
Enzyme or catalyst: p-S,T-MAP2K2:MAPK1, protein serine/threonine kinase activity (active unit: p-S,T-MAP2K2 (Dsor1)) (EC 2.7.11.-)
Where:
  p-S,T-MAP2K2:p-T,Y-MAPK1 = complex of p-T185,Y187-MAPK1 (rl), p-S,T-MAP2K2 (Dsor1)
  p-T185,Y187-MAPK1 (rl): with O-phospho-L-threonine at 185, O4'-phospho-L-tyrosine at 187
PMID: 8388392, 22177953, 8131746
Leads to: step 3

Step 3. Dissociation of p-T,Y-MAPK1:p-S,T-MAP2K2
Equation: p-S,T-MAP2K2:p-T,Y-MAPK1 -> p-T185,Y187-MAPK1 (rl) + p-S,T-MAP2K2 (Dsor1)
Takes place in: cytosol
PMID: 8131746
Leads on, in another pathway, to: p-T,Y MAPKs dimerize (in Frs2-mediated activation)

Members (2): Dsor1, rl